Sulfur relay system - Bacteroides pectinophilus
KEGG pathway bpen04122
Organism: Bacteroides pectinophilus (Prokaryotes > Bacteria > Clostridia > unclassified Eubacteriales)
Derived from the reference map by orthology, which does not show that the pathway is active here.
Class: Genetic Information Processing > Folding, sorting and degradation

[Interactions and regulation (reference wiring, genes placed by orthology)]
* nifS/NQ488_06900 [iscS] activates thiI.

[Genes]
* nifS (NQ488_06100): cysteine desulfurase NifS [K04487; EC 2.8.1.7]
* NQ488_06900: cysteine desulfurase [K04487; EC 2.8.1.7]
* mnmA (NQ488_06105): tRNA 2-thiouridine(34) synthase MnmA [K00566; EC 2.8.1.13]
* thiI (NQ488_06905): tRNA 4-thiouridine(8) synthase ThiI [K03151; EC 2.8.1.4]
* thiS (NQ488_04610): sulfur carrier protein ThiS [K03154]
